# Phenylalanine, tyrosine and tryptophan biosynthesis - Empedobacter stercoris
KEGG pathway este00400
Organism: Empedobacter stercoris (Prokaryotes > Bacteria > Bacteroidota > Empedobacter)
The steps and any description are KEGG's general ones. This genome's genes are matched to them by orthology.
Class: Metabolism > Amino acid metabolism

Tryptophan biosynthesis, chorismate => tryptophan (module M00023, complete in this genome):
Step 1: Chorismate => Anthranilate. Chorismate + Ammonia <=> Anthranilate + Pyruvate + H2O (R00985, EC 4.1.3.27). Catalysed by anthranilate synthase component I: HNV03_10630; anthranilate synthase component II: HNV03_10635. Alternatively: Chorismate + L-Glutamine <=> Anthranilate + Pyruvate + L-Glutamate (R00986, EC 4.1.3.27). Catalysed by anthranilate synthase component I: HNV03_10630; anthranilate synthase component II: HNV03_10635.
Step 2: Anthranilate <=> N-(5-Phospho-D-ribosyl)anthranilate. N-(5-Phospho-D-ribosyl)anthranilate + Diphosphate <=> Anthranilate + 5-Phospho-alpha-D-ribose 1-diphosphate (R01073, EC 2.4.2.18). Catalysed by anthranilate phosphoribosyltransferase: trpD (HNV03_10640).
Step 3: N-(5-Phospho-D-ribosyl)anthranilate <=> 1-(2-Carboxyphenylamino)-1-deoxy-D-ribulose 5-phosphate (R03509, EC 5.3.1.24). Catalysed by phosphoribosylanthranilate isomerase: HNV03_10650.
Step 4: 1-(2-Carboxyphenylamino)-1-deoxy-D-ribulose 5-phosphate <=> Indoleglycerol phosphate. 1-(2-Carboxyphenylamino)-1-deoxy-D-ribulose 5-phosphate <=> Indoleglycerol phosphate + CO2 + H2O (R03508, EC 4.1.1.48). Catalysed by indole-3-glycerol phosphate synthase: trpC (HNV03_10645).
Step 5: Indoleglycerol phosphate <=> L-Tryptophan. L-Serine + Indoleglycerol phosphate <=> L-Tryptophan + D-Glyceraldehyde 3-phosphate + H2O (R02722, EC 4.2.1.20). Catalysed by tryptophan synthase alpha chain: HNV03_10485; tryptophan synthase beta chain: trpB (HNV03_10655).

Shikimate pathway, phosphoenolpyruvate + erythrose-4P => chorismate (module M00022, partly present):
Step 1: Phosphoenolpyruvate + D-Erythrose 4-phosphate => 2-Dehydro-3-deoxy-D-arabino-heptonate 7-phosphate. Reaction R01826. No gene is listed for this step.
Step 2: 2-Dehydro-3-deoxy-D-arabino-heptonate 7-phosphate => 3-Dehydroquinate. 2-Dehydro-3-deoxy-D-arabino-heptonate 7-phosphate <=> 3-Dehydroquinate + Orthophosphate (R03083, EC 4.2.3.4). Catalysed by 3-dehydroquinate synthase: aroB (HNV03_01700).
Step 3: 3-Dehydroquinate <=> 3-Dehydroshikimate. 3-Dehydroquinate <=> 3-Dehydroshikimate + H2O (R03084, EC 4.2.1.10). Catalysed by 3-dehydroquinate dehydratase II: HNV03_09355.
Step 4: 3-Dehydroshikimate <=> Shikimate. Reaction R02413. No gene is listed for this step.
Step 5: Shikimate => Shikimate 3-phosphate. ATP + Shikimate <=> ADP + Shikimate 3-phosphate (R02412, EC 2.7.1.71). Catalysed by shikimate kinase: HNV03_07845.
Step 6: Shikimate 3-phosphate <=> 5-O-(1-Carboxyvinyl)-3-phosphoshikimate. Phosphoenolpyruvate + Shikimate 3-phosphate <=> Orthophosphate + 5-O-(1-Carboxyvinyl)-3-phosphoshikimate (R03460, EC 2.5.1.19). Catalysed by 3-phosphoshikimate 1-carboxyvinyltransferase: HNV03_12675.
Step 7: 5-O-(1-Carboxyvinyl)-3-phosphoshikimate => Chorismate. 5-O-(1-Carboxyvinyl)-3-phosphoshikimate <=> Chorismate + Orthophosphate (R01714, EC 4.2.3.5). Catalysed by chorismate synthase: aroC (HNV03_07885).

Phenylalanine biosynthesis, chorismate => phenylpyruvate => phenylalanine (module M00024, partly present):
Step 1: Chorismate <=> Prephenate (R01715, EC 5.4.99.5). Catalysed by chorismate mutase: HNV03_12710.
Step 2: Prephenate => Phenylpyruvate. Prephenate <=> Phenylpyruvate + H2O + CO2 (R01373, EC 4.2.1.51). Catalysed by prephenate dehydratase: HNV03_12725.
Step 3: Phenylpyruvate <=> L-Phenylalanine. L-Phenylalanine + 2-Oxoglutarate <=> Phenylpyruvate + L-Glutamate (R00694, EC 2.6.1.1). Catalysed by aspartate aminotransferase: HNV03_03590, HNV03_09760.

Tyrosine biosynthesis, chorismate => HPP => tyrosine (module M00025, partly present):
Step 1: Chorismate <=> Prephenate. Reaction R01715 (HNV03_12710), as in step 1 of module M00024.
Step 2: Prephenate <=> 3-(4-Hydroxyphenyl)pyruvate. Prephenate + NAD+ <=> 3-(4-Hydroxyphenyl)pyruvate + CO2 + NADH + H+ (R01728, EC 1.3.1.12). Catalysed by prephenate dehydrogenase: HNV03_12715.
Step 3: 3-(4-Hydroxyphenyl)pyruvate <=> L-Tyrosine. L-Tyrosine + 2-Oxoglutarate <=> 3-(4-Hydroxyphenyl)pyruvate + L-Glutamate (R00734, EC 2.6.1.1). Catalysed by aspartate aminotransferase: HNV03_03590, HNV03_09760.

Further reactions:
* L-Arogenate => L-Phenylalanine. L-Arogenate <=> L-Phenylalanine + H2O + CO2 (R00691, EC 4.2.1.51). Catalysed by prephenate dehydratase: HNV03_12725.
* Indoleglycerol phosphate <=> Indole. Indoleglycerol phosphate <=> Indole + D-Glyceraldehyde 3-phosphate (R02340, EC 4.2.1.20). Catalysed by tryptophan synthase alpha chain: HNV03_10485; tryptophan synthase beta chain: trpB.
* Indole => L-Tryptophan. L-Serine + Indole <=> L-Tryptophan + H2O (R00674, EC 4.2.1.20). Catalysed by tryptophan synthase alpha chain: HNV03_10485; tryptophan synthase beta chain: trpB.

Modules complete in this genome:
* Tryptophan biosynthesis, chorismate => tryptophan (M00023)
